UMP biosynthesis via de novo pathway in Listeria fleischmannii 1991

Class: Pyrimidine metabolism. Proteins placed by automatic annotation (unreviewed entries).

Sub-pathway: (S)-dihydroorotate from bicarbonate
Step 1 of 3: carbamoyl-phosphate synthase (glutamine-hydrolyzing) (EC 6.3.5.5); glutaminase (EC 3.5.1.2). Genes: carA (X560_0177, A0A0J8GEN5)
  hydrogencarbonate + L-glutamine + 2 ATP + H2O = carbamoyl phosphate + L-glutamate + 2 ADP + phosphate + 2 H(+) [RHEA:18633]
  L-glutamine + H2O = L-glutamate + NH4(+) [RHEA:15889]
Step 1 of 3: carbamoyl-phosphate synthase (glutamine-hydrolyzing) (EC 6.3.5.5); carbamoyl-phosphate synthase (ammonia) (EC 6.3.4.16). Genes: carB (X560_0178, A0A0J8J9W1)
  hydrogencarbonate + L-glutamine + 2 ATP + H2O = carbamoyl phosphate + L-glutamate + 2 ADP + phosphate + 2 H(+) [RHEA:18633]
  hydrogencarbonate + NH4(+) + 2 ATP = carbamoyl phosphate + 2 ADP + phosphate + 2 H(+) [RHEA:18029]
Step 2 of 3: aspartate carbamoyltransferase (EC 2.1.3.2). Genes: pyrB (X560_0175, A0A0J8GK39)
  carbamoyl phosphate + L-aspartate = N-carbamoyl-L-aspartate + phosphate + H(+) [RHEA:20013]
Step 3 of 3: dihydroorotase (EC 3.5.2.3). Genes: pyrC (X560_0176, A0A0J8GJJ5)
  (S)-dihydroorotate + H2O = N-carbamoyl-L-aspartate + H(+) [RHEA:24296]

Sub-pathway: orotate from (S)-dihydroorotate (NAD(+) route)
Step 1 of 1: dihydroorotate dehydrogenase (NAD(+)) (EC 1.3.1.14). Genes: pyrD (X560_0180, A0A0J8GK43)
  (S)-dihydroorotate + NAD(+) = orotate + NADH + H(+) [RHEA:13513]
  (S)-dihydroorotate + A = orotate + AH2 [RHEA:18073]

Sub-pathway: UMP from orotate
Step 1 of 2: orotate phosphoribosyltransferase (EC 2.4.2.10). Genes: pyrE (X560_0182, A0A0J8GEN8)
  orotidine 5'-phosphate + diphosphate = orotate + 5-phospho-alpha-D-ribose 1-diphosphate [RHEA:10380]
Step 2 of 2: orotidine-5'-phosphate decarboxylase (EC 4.1.1.23). Genes: pyrF (X560_0181, A0A0J8GJJ8)
  orotidine 5'-phosphate + H(+) = UMP + CO2 [RHEA:11596]

Not placed at a step:
Other members. Genes: pyrK (X560_0179, A0A0J8GEJ8)
